MapMan bin: Lipid metabolism > glycerolipid metabolism > phosphatidylglycerol biosynthesis
Species: Solanum tuberosum
Database: MapMan bin assignment (Mercator4 v7, UniTato)
Identifier: 5.2.6
Parent bin: Lipid metabolism > glycerolipid metabolism
Child terms with annotated genes: 5 > 2 > 6 > 1 (3); Lipid metabolism > glycerolipid metabolism > phosphatidylglycerol biosynthesis > plastidial cytidinediphosphate diacylglycerol synthase *(CDS4/5) (2); Lipid metabolism > glycerolipid metabolism > phosphatidylglycerol biosynthesis > mitochondrial cytidinediphosphate diacylglycerol synthase *(CDS6) (1); Lipid metabolism > glycerolipid metabolism > phosphatidylglycerol biosynthesis > phosphatidylglycerophosphate synthase *(PGPS1/2) (1); Lipid metabolism > glycerolipid metabolism > phosphatidylglycerol biosynthesis > phosphatidylglycerophosphate phosphatase *(PGPP1) (2); Lipid metabolism > glycerolipid metabolism > phosphatidylglycerol biosynthesis > phosphatidylglycerophosphate phosphatase *(PTPMT1/2) (4)

5 > 2 > 6 > 1 (3):
Soltu.DM.07G026650 Soltu.DM.09G025740 Soltu.DM.03G000490

Lipid metabolism > glycerolipid metabolism > phosphatidylglycerol biosynthesis > plastidial cytidinediphosphate diacylglycerol synthase *(CDS4/5) (2):
Soltu.DM.07G026650 Soltu.DM.01G031580

Lipid metabolism > glycerolipid metabolism > phosphatidylglycerol biosynthesis > mitochondrial cytidinediphosphate diacylglycerol synthase *(CDS6) (1):
- Soltu.DM.02G021650

Lipid metabolism > glycerolipid metabolism > phosphatidylglycerol biosynthesis > phosphatidylglycerophosphate synthase *(PGPS1/2) (1):
- Soltu.DM.04G006120

Lipid metabolism > glycerolipid metabolism > phosphatidylglycerol biosynthesis > phosphatidylglycerophosphate phosphatase *(PGPP1) (2):
Soltu.DM.07G021980, Soltu.DM.12G028720

Lipid metabolism > glycerolipid metabolism > phosphatidylglycerol biosynthesis > phosphatidylglycerophosphate phosphatase *(PTPMT1/2) (4):
Soltu.DM.08G024280 Soltu.DM.10G009070 Soltu.DM.12G025590 Soltu.DM.06G023350
